One subsystem of EMBL GEMs Rheinheimera salexigens KH87, a genome-scale metabolic model of Rheinheimera salexigens KH87: 5 reactions and 1 gene.
The model file names no subsystems; reactions are grouped by the subsystem or pathway that their identifiers have in BiGG, VMH, KEGG or MetaCyc, so a group may be only a fragment of its pathway.

1. 4 hydroxyphenylacetate 3 monooxygenase FADH2, EC 1.14.14.9
   FADH2 + O2 + 4-Hydroxyphenylacetate => FAD + H2O + 3-4-Dihydroxyphenylacetate  (cytosol)

2. 3 4 dihydroxyphenylacetate 2 3 dioxygenase, EC 1.13.11.15
   O2 + 3-4-Dihydroxyphenylacetate => H+ + 2-Hydroxy-5-carboxymethylmuconate-Semialdehyde  (cytosol)

3. 5 carboxy 2 oxohept 3 enedioate decarboxylation
   H+ + 5-Carboxy-2-oxohept-3-enedioate => CO2 + 2-Hydroxyhepta-2-4-dienedioate  (cytosol)
   Genes: WP_070050727.1

4. 2hh24dd hydratase
   H2O + 2-Hydroxyhepta-2-4-dienedioate => 4-Hydroxy-2-ketopimelate  (cytosol)

5. 4h2kpi Lyase, EC 4.1.2.52
   4-Hydroxy-2-ketopimelate => Pyruvate + Succinic semialdehyde  (cytosol)

Subsystem: 4 hydroxyphenylacetate catabolism